A KEGG organism pathway
Organism: Cyclobacterium xiamenense (Prokaryotes > Bacteria > Bacteroidota > Cyclobacterium)
The steps and any description are KEGG's general ones. This genome's genes are matched to them by orthology.
Only part of this genome's gene assignments is listed here.

Reaction sequence 1 (genes listed for only part of it)
(1) D-Glucose 1-phosphate => dTDP-glucose. dTTP + D-Glucose 1-phosphate <=> Diphosphate + dTDP-glucose (R02328, EC 2.7.7.24). Catalysed by glucose-1-phosphate thymidylyltransferase: rfbA (ABWH99_07050), rfbA (ABWH99_08170).
(2) dTDP-glucose => dTDP-4-oxo-6-deoxy-D-glucose. dTDP-glucose <=> dTDP-4-oxo-6-deoxy-D-glucose + H2O (R06513, EC 4.2.1.46). Catalysed by dTDP-glucose 4,6-dehydratase: rfbB (ABWH99_11575).
(3) dTDP-4-oxo-6-deoxy-D-glucose <=> dTDP-4-dehydro-beta-L-rhamnose (R06514, EC 5.1.3.13). Catalysed by dTDP-4-dehydrorhamnose 3,5-epimerase: rfbC (ABWH99_01695).
(4) dTDP-4-dehydro-beta-L-rhamnose => dTDP-L-rhamnose. Reaction R02777.

The pathway described above: Streptomycin biosynthesis - Cyclobacterium xiamenense
KEGG pathway cxi00521
Class: Metabolism > Biosynthesis of other secondary metabolites

Streptomycin is an aminocyclitol-aminoglycoside antibiotic produced by Streptomyces griseus. Streptomycin consists of aminocyclitol (streptidine), 6-deoxyhexose (streptose), and N-methyl-L-glucosamine moieties, which are formed by independent biosynthetic pathways. All of the moieties are derived from D-glucose. The streptidine moiety is synthesized via myo-inositol, which is then oxidized at C-1 and transaminated to give scyllo-inosamine. After phosphorylation, the compound is transamidinated by arginine. The same procedure is repeated at the C-3 position. The streptose moiety is made from D-glucose via a dTDP-glucose pathway. The exact biosynthetic route for the N-methyl-L-glucosamine moiety is unknown, though the biosynthetic gene cluster have been proposed.

Modules complete in this genome
* dTDP-L-Rha biosynthesis, Glc-1P => dTDP-L-Rha (M00793)
